A KEGG organism pathway
Organism: Leopardus geoffroyi (Geoffroy's cat) (Eukaryotes > Animals > Mammals > Carnivora)
Projected from a reference pathway through KEGG orthologs, so not all of it need apply to this organism.

Interactions and regulation (reference wiring, genes placed by orthology):
RAPGEF4/RAPGEF3 activates the complex of RAP1A/RAP1B + RASSF5.
The complex of RAP1A/RAP1B + RASSF5 activates the complex of ITGB1 + ITGA4, the complex of ITGAL + ITGB2 and the complex of 123588941 [ITGAM] + ITGB2.
The complex of ITGAL + ITGB2 activates VAV2/VAV3/VAV1.
The complex of ITGAL + ITGB2 acts indirectly on PTK2B.
VAV2/VAV3/VAV1 activates RHOA.
RHOA activates ROCK1/ROCK2.
ROCK1/ROCK2 activates MYL2 group (MYL2, MYL5, MYL7, MYL9, MYL10, MYL11).
PTK2B acts indirectly on VAV2/VAV3/VAV1.
VAV2/VAV3/VAV1 activates RAC2, CDC42/123588740 [CDC42] and RAC1.
JAM3 binds the complex of ITGB2 + 123588941 [ITGAM].
F11R binds the complex of ITGB2 + ITGAL.
VCAM1 binds the complex of ITGB1 + ITGA4 and MSN/EZR.
VCAM1 acts indirectly on PIK3CD group (PIK3CD, PIK3CA, PIK3CB, PIK3R1, PIK3R2, 123597809 [PIK3R1_2_3]).
MSN/EZR acts indirectly on ACTB/ACTG1.
PIK3CD group acts indirectly on RAC1.
RAC1 activates the complex of CYBB + 123577770 [CYBA] + NCF2 + NCF1 + NCF4.
MSN/EZR binds ICAM1.
ICAM1 binds the complex of ITGAL + ITGB2.
ICAM1 activates PLCG1/PLCG2.
ICAM1 acts indirectly on RHOA.
RHOA acts indirectly on PTK2, PXN and BCAR1.
ROCK1/ROCK2 activates MYL2 group by phosphorylation.
MYL2 group activates ACTB/ACTG1.
ACTB/ACTG1 binds CTNNA3/CTNNA1/CTNNA2.
CTNNA3/CTNNA1/CTNNA2 binds CTNNB1.
THY1 binds the complex of 123588941 [ITGAM] + ITGB2.
THY1 inhibits ARHGAP35/ARHGAP5.
ARHGAP35/ARHGAP5 inhibits RHOA.
CXCL12 binds CXCR4.
CXCR4 binds GNAI3/GNAI2/GNAI1.
CXCR4 acts indirectly on PTK2B.
GNAI3/GNAI2/GNAI1 activates PIK3CD group.
PIK3CD group activates ITK/TXK.
ITK/TXK activates VAV2/VAV3/VAV1.
JAM2 binds the complex of ITGB1 + ITGA4.
CD99/CD99L2 binds CD99/CD99L2.
PECAM1 binds CTNNB1.
PECAM1 dissociates from PECAM1.
PRKCA/PRKCB/PRKCG acts indirectly on PTK2, PXN and BCAR1.
RAP1A/RAP1B inhibits RHOA and SIPA1.
RAP1A/RAP1B binds AFDN.
CLDN23 group (CLDN23, CLDN5, CLDN3, CLDN4, CLDN6, CLDN9, CLDN15, CLDN2, CLDN34, CLDN19, CLDN10, CLDN25, CLDN7, CLDN12, CLDN20, CLDN14, CLDN8, CLDN17, CLDN16, CLDN1, CLDN11, CLDN18, OCLN, ESAM, 123584948 [CLDN], 123584953 [CLDN], 123595197 [CLDN]) binds CLDN23 group.
CDH5 binds CTNND1 and CTNNB1.
CDH5 dissociates from CDH5.

Genes:
PIK3CD (123599786): phosphatidylinositol-4,5-bisphosphate 3-kinase catalytic subunit alpha/beta/delta [K00922; EC 2.7.1.153]
PIK3CA (123611221): phosphatidylinositol-4,5-bisphosphate 3-kinase catalytic subunit alpha/beta/delta [K00922; EC 2.7.1.153]
PIK3CB (123611503): phosphatidylinositol-4,5-bisphosphate 3-kinase catalytic subunit alpha/beta/delta [K00922; EC 2.7.1.153]
PLCG1 (123580203): phosphatidylinositol phospholipase C, gamma-1 [K01116; EC 3.1.4.11]
MMP2 (123579168): matrix metalloproteinase-2 (gelatinase A) [K01398; EC 3.4.24.24]
CTNNB1 (123575759): catenin beta 1 [K02105]
123597809: phosphoinositide-3-kinase regulatory subunit alpha/beta/delta [K02649]
PIK3R1 (123606583): phosphoinositide-3-kinase regulatory subunit alpha/beta/delta [K02649]
PIK3R2 (123607407): phosphoinositide-3-kinase regulatory subunit alpha/beta/delta [K02649]
PRKCA (123603949): classical protein kinase C alpha type [K02677; EC 2.7.11.13]
CXCR4 (123598865): (RefSeq) C-X-C chemokine receptor type 4 [K04189]
RAPGEF4 (123599084): Rap guanine nucleotide exchange factor 4 [K04351]
RAP1A (123598443): Ras-related protein Rap-1A [K04353]
RAC1 (123589226): Ras-related C3 botulinum toxin substrate 1 [K04392]
123588740: cell division control protein 42 [K04393]
CDC42 (123597344): cell division control protein 42 [K04393]
MAPK12 (123590106): p38 MAP kinase [K04441; EC 2.7.11.24]
MAPK11 (123590107): p38 MAP kinase [K04441; EC 2.7.11.24]
MAPK14 (123609628): p38 MAP kinase [K04441; EC 2.7.11.24]
MAPK13 (123609632): p38 MAP kinase [K04441; EC 2.7.11.24]
RHOA (123607487): Ras homolog gene family, member A [K04513]
ROCK1 (123587411): Rho-associated protein kinase 1 [K04514; EC 2.7.11.39]
GNAI3 (123598399): guanine nucleotide-binding protein G(i) subunit alpha [K04630]
GNAI2 (123605651): guanine nucleotide-binding protein G(i) subunit alpha [K04630]
GNAI1 (123606376): guanine nucleotide-binding protein G(i) subunit alpha [K04630]
CTNND1 (123601710): catenin (cadherin-associated protein), delta 1 [K05690]
CTNNA3 (123576579): catenin alpha [K05691]
CTNNA1 (123580457): catenin alpha [K05691]
CTNNA2 (123581029): catenin alpha [K05691]
ACTB (123589369): actin beta/gamma 1 [K05692]
ACTG1 (123604130): actin beta/gamma 1 [K05692]
ACTN4 (123578994): actinin alpha 1/4 [K05699]
ACTN1 (123584043): actinin alpha 1/4 [K05699]
VCL (123577408): vinculin [K05700]
AFDN (123609302): afadin [K05702]
ITGAL (123588850): (RefSeq) integrin alpha-L isoform X1 [K05718]
ITGB1 (123590499): (RefSeq) integrin beta-1 isoform X1 [K05719]
PTK2 (123585404): focal adhesion kinase 1 [K05725; EC 2.7.10.2]
BCAR1 (123579458): breast cancer anti-estrogen resistance 1 [K05726]
VAV2 (123593533): guanine nucleotide exchange factor VAV [K05730]
VAV3 (123598355): guanine nucleotide exchange factor VAV [K05730]
VAV1 (123605214): guanine nucleotide exchange factor VAV [K05730]
ARHGAP35 (123578137): glucocorticoid receptor DNA-binding factor 1 [K05732]
PXN (123587994): (RefSeq) paxillin isoform X1 [K05760]
MSN (123595346): moesin [K05763]
PLCG2 (123577697): phosphatidylinositol phospholipase C, gamma-2 [K05859; EC 3.1.4.11]
PTK2B (123589274): focal adhesion kinase 2 [K05871; EC 2.7.10.2]
123584948: claudin [K06087]
123584953: claudin [K06087]
CLDN23 (123586406): claudin [K06087]
CLDN5 (123587746): claudin [K06087]
CLDN3 (123588809): claudin [K06087]
CLDN4 (123588813): claudin [K06087]
CLDN6 (123589258): claudin [K06087]
CLDN9 (123589260): claudin [K06087]
CLDN15 (123589396): claudin [K06087]
CLDN2 (123594721): claudin [K06087]
CLDN34 (123594756): claudin [K06087]
123595197: claudin [K06087]
CLDN19 (123597714): claudin [K06087]
CLDN10 (123599315): claudin [K06087]
CLDN25 (123602358): claudin [K06087]
CLDN7 (123604301): claudin [K06087]
CLDN12 (123607532): claudin [K06087]
CLDN20 (123609203): claudin [K06087]
CLDN14 (123610594): claudin [K06087]
CLDN8 (123610658): claudin [K06087]
CLDN17 (123610659): claudin [K06087]
CLDN16 (123611089): claudin [K06087]
CLDN1 (123611090): claudin [K06087]
CLDN11 (123611259): claudin [K06087]
CLDN18 (123611516): claudin [K06087]
OCLN (123580909): occludin [K06088]
F11R (123586253): (RefSeq) junctional adhesion molecule A isoform X1 [K06089]
VASP (123578194): vasodilator-stimulated phosphoprotein [K06274]
123588941: integrin alpha-M-like isoform X1 [K06461]
ITGB2 (123610471): (RefSeq) integrin beta-2 [K06464]
PECAM1 (123604500): (RefSeq) platelet endothelial cell adhesion molecule isoform X1 [K06471]
ITGA4 (123599162): (RefSeq) integrin alpha-4 isoform X1 [K06483]
ICAM1 (123605262): (RefSeq) intercellular adhesion molecule 1 isoform X1 [K06490]
THY1 (123600787): (RefSeq) thy-1 membrane glycoprotein [K06514]
CD99 (123594598): (RefSeq) CD99 antigen isoform X1 [K06520]
CD99L2 (123595030): (RefSeq) CD99 antigen-like protein 2 isoform X1 [K06520]
VCAM1 (123598324): (RefSeq) vascular cell adhesion protein 1 isoform X1 [K06527]
CDH5 (123579261): (RefSeq) cadherin-5 [K06533]
JAM2 (123610680): (RefSeq) junctional adhesion molecule B isoform X1 [K06735]
JAM3 (123600967): junctional adhesion molecule 3 [K06785]
ESAM (123600871): endothelial cell adhesion molecule [K06787]
PTPN11 (123588275): tyrosine-protein phosphatase non-receptor type 11 [K07293; EC 3.1.3.48]
123596990: tyrosine-protein phosphatase non-receptor type 11 [K07293; EC 3.1.3.48]
ITK (123611580): IL2-inducible T-cell kinase [K07363; EC 2.7.10.2]
RAP1B (123591646): Ras-related protein Rap-1B [K07836]
RAC2 (123590366): Ras-related C3 botulinum toxin substrate 2 [K07860]
RHOH (123596491): Ras homolog gene family, member H [K07873]
EZR (123609234): ezrin [K08007]
123577770: cytochrome b-245, alpha polypeptide [K08009]
NCF2 (123584949): neutrophil cytosolic factor 2 [K08010]
NCF1 (123589211): neutrophil cytosolic factor 1 [K08011]
NCF4 (123590625): neutrophil cytosolic factor 4 [K08012]
SIPA1 (123602294): signal-induced proliferation-associated gene 1 [K08013]
RAPGEF3 (123591381): Rap guanine nucleotide exchange factor 3 [K08014]
RASSF5 (123586786): Ras association domain-containing protein 5 [K08015]
TXK (123596019): tyrosine-protein kinase TXK [K08016; EC 2.7.10.2]
CXCL12 (123576774): C-X-C motif chemokine 12 [K10031]
MYL2 (123587525): myosin regulatory light chain 2 [K10351]
MYL5 (123596315): myosin regulatory light chain 5 [K12753]
MYL7 (123606144): myosin regulatory light chain 7 [K12754]
MYL9 (123580264): myosin regulatory light chain 9 [K12755]
MYL10 (123589238): myosin regulatory light chain 10 [K12756]
MYL11 (123589527): fast skeletal myosin light chain 2 [K12758]
ARHGAP5 (123583526): Rho GTPase-activating protein 5 [K13709]
ROCK2 (123581580): Rho-associated protein kinase 2 [K17388; EC 2.7.11.39]
PRKCB (123589468): classical protein kinase C beta type [K19662; EC 2.7.11.13]
PRKCG (123578626): classical protein kinase C gamma type [K19663; EC 2.7.11.13]
CYBB (123594326): NADPH oxidase 2 [K21421; EC 1.-.-.-]

Name of this pathway: Leukocyte transendothelial migration - Leopardus geoffroyi (Geoffroy's cat)
KEGG pathway lgf04670
Class: Organismal Systems > Immune system
